A KEGG organism pathway
Organism: Streptococcus gwangjuensis (Prokaryotes > Bacteria > Bacilli > Streptococcus)
The steps and any description are KEGG's general ones. This genome's genes are matched to them by orthology.

## Genes
* D7D53_00670: YSIRK-type signal peptide-containing protein [K12373; EC 3.2.1.52]
* D7D53_08765: YSIRK-type signal peptide-containing protein [K12373; EC 3.2.1.52]
* D7D53_09465: beta-N-acetylhexosaminidase [K12373; EC 3.2.1.52]
* D7D53_06220: YSIRK-type signal peptide-containing protein [K01186; EC 3.2.1.18]

This pathway is Lysosome - Streptococcus gwangjuensis.
KEGG pathway sgw04142
Class: Cellular Processes > Transport and catabolism

Lysosomes are membrane-delimited organelles in animal cells serving as the cell's main digestive compartment to which all sorts of macromolecules are delivered for degradation. They contain more than 40 hydrolases in an acidic environment (pH of about 5). After synthesis in the ER, lysosomal enzymes are decorated with mannose-6-phosphate residues, which are recognized by mannose-6-phosphate receptors in the trans-Golgi network. They are packaged into clathrin-coated vesicles and are transported to late endosomes. Substances for digestion are acquired by the lysosomes via a series of processes including endocytosis, phagocytosis, and autophagy.
